Organism: Ceratophyllum demersum
Source: MapMan bin assignment (PLAZA 5.0)

O-galactosyltransferase (4):
CDE02G4173, CDE06G2186, CDE05G2527, CDE05G1311

Subgroup 2 (1):
CDE10G0740

MapMan bin: Cell wall organisation > cell wall proteins > hydroxyproline-rich glycoprotein activities > arabinogalactan-protein activities > arabinogalactan protein glycosylation
Identifier: 21.4.1.1.5
Parent bin: Cell wall organisation > cell wall proteins > hydroxyproline-rich glycoprotein activities > arabinogalactan-protein activities
Child terms with annotated genes: Cell wall organisation > cell wall proteins > hydroxyproline-rich glycoprotein activities > arabinogalactan-protein activities > arabinogalactan protein glycosylation > hydroxyproline O-galactosyltransferase (GALT) (4); Cell wall organisation > cell wall proteins > hydroxyproline-rich glycoprotein activities > arabinogalactan-protein activities > arabinogalactan protein glycosylation > hydroxyproline-O-galactosyltransferase (HPGT) (1)
